Pathway: Naphthalene degradation - Desulfolutivibrio sulfoxidireducens
KEGG pathway dsx00626
Organism: Desulfolutivibrio sulfoxidireducens (Prokaryotes > Bacteria > Thermodesulfobacteriota > Desulfolutivibrio)
Projected from a reference pathway through KEGG orthologs, so not all of it need apply to this organism.
Class: Metabolism > Xenobiotics biodegradation and metabolism

[Reactions]
* 1-Hydroxymethylnaphthalene => 1-Naphthaldehyde. 1-Hydroxymethylnaphthalene + NAD+ <=> 1-Naphthaldehyde + NADH + H+ (R06917, EC 1.1.1.1). Catalysed by acetaldehyde dehydrogenase / alcohol dehydrogenase: adhE (GD604_01505).
* (2-Naphthyl)methanol => 2-Naphthaldehyde. (2-Naphthyl)methanol + NAD+ <=> 2-Naphthaldehyde + NADH + H+ (R06927, EC 1.1.1.1). Catalysed by acetaldehyde dehydrogenase / alcohol dehydrogenase: adhE.
